Focal adhesion - Eublepharis macularius (Leopard gecko)
KEGG pathway emc04510
Organism: Eublepharis macularius (Leopard gecko) (Eukaryotes > Animals > Reptiles > Squamata)
Genes are placed on KEGG's reference pathway by orthology. The organism may not use every step.
Class: Cellular Processes > Cellular community - eukaryotes

Cell-matrix adhesions play essential roles in important biological processes including cell motility, cell proliferation, cell differentiation, regulation of gene expression and cell survival. At the cell-extracellular matrix contact points, specialized structures are formed and termed focal adhesions, where bundles of actin filaments are anchored to transmembrane receptors of the integrin family through a multi-molecular complex of junctional plaque proteins. Some of the constituents of focal adhesions participate in the structural link between membrane receptors and the actin cytoskeleton, while others are signalling molecules, including different protein kinases and phosphatases, their substrates, and various adapter proteins. Integrin signaling is dependent upon the non-receptor tyrosine kinase activities of the FAK and src proteins as well as the adaptor protein functions of FAK, src and Shc to initiate downstream signaling events. These signalling events culminate in reorganization of the actin cytoskeleton; a prerequisite for changes in cell shape and motility, and gene expression. Similar morphological alterations and modulation of gene expression are initiated by the binding of growth factors to their respective receptors, emphasizing the considerable crosstalk between adhesion- and growth factor-mediated signalling.

[Interactions and regulation (reference wiring, genes placed by orthology)]
* VWF group (VWF, THBS1, COMP, THBS2, THBS4, THBS3, LAMC1, LAMB1, LAMA2, LAMA1, FN1, COL1A2, COL1A1, COL2A1, COL4A2, COL4A1, COL4A4, COL4A3, COL4A5, COL4A6, COL6A2, COL6A1, COL6A3, COL9A1, COL9A2, LAMA5, LAMA3, LAMA4, LAMB2, LAMB3, LAMB4, LAMC2, LAMC3, CHAD, RELN, SPP1, VTN, TNXB, TNN, TNR, TNC, IBSP, 129337255 [COL6A], 129337322 [COL6A], 129328176 [LAMB2]) activates the complex of ITGB1 group (ITGB1, ITGB3, ITGB4, ITGB5, ITGB6, ITGB7, ITGB8) + ITGA2B group (ITGA2B, ITGA1, ITGA2, ITGA3, ITGA4, ITGA5, ITGA6, ITGAV, ITGA7, ITGA8, ITGA9, ITGA10, ITGA11).
* FLNA/FLNB binds the complex of ITGB1 group + ITGA2B group.
* ZYX binds ACTN1/ACTN4 and ACTG1 group (ACTG1, ACTB, 129326230 [ACTB_G1], 129332080 [ACTB_G1], 129332753 [ACTB_G1], 129345268 [ACTB_G1], 129345470 [ACTB_G1], 129345681 [ACTB_G1], 129345837 [ACTB_G1]).
* ACTN1/ACTN4 binds the complex of ITGB1 group + ITGA2B group.
* VASP binds the complex of ITGB1 group + ITGA2B group and ACTG1 group.
* EMP2 binds ITGB1 group.
* ITGB1 group binds CAV1 group (CAV1, CAV2, 129346374 [CAV2], 129346235 [CAV3]) and PRKCA/PRKCB/PRKCG.
* ITGB1 group activates SRC and PTK2.
* CAV1 group activates FYN/FGR.
* FYN/FGR activates SHC1 group (SHC1, SHC2, SHC3, SHC4) by phosphorylation.
* SHC1 group activates GRB2.
* GRB2 activates SOS2/SOS1.
* SOS2/SOS1 activates HRAS.
* HRAS activates PIK3CA group (PIK3CA, PIK3CB, PIK3CD, PIK3R2, PIK3R3, PIK3R1, 129340355 [PIK3CA_B_D]) and RAF1.
* PIK3CA group is linked to ILK, PDPK1, AKT1/AKT3/AKT2 and VAV3/VAV2/VAV1 via Phosphatidylinositol-3,4,5-trisphosphate.
* PDPK1 phosphorylates AKT1/AKT3/AKT2.
* AKT1/AKT3/AKT2 inhibits GSK3B by phosphorylation.
* GSK3B inhibits CTNNB1 by phosphorylation.
* CTNNB1 induces expression of CCND1/CCND2/CCND3.
* ILK binds PXN.
* ILK phosphorylates AKT1/AKT3/AKT2.
* PXN binds the complex of ITGB1 group + ITGA2B group, VCL and PARVA.
* PXN acts indirectly on ACTG1 group.
* PARVA binds the complex of ITGB1 group + ITGA2B group, ILK and ACTG1 group.
* VCL binds ACTN1/ACTN4, TLN1/TLN2 and ACTG1 group.
* TLN1/TLN2 binds the complex of ITGB1 group + ITGA2B group.
* VAV3/VAV2/VAV1 activates RAC1/RAC2/RAC3.
* RAC1/RAC2/RAC3 activates PAK1 group (PAK1, PAK2, PAK3, PAK4, PAK5, PAK6).
* RAC1/RAC2/RAC3 acts indirectly on MAPK9/MAPK8/MAPK10 (phosphorylation).
* RAC1/RAC2/RAC3 indirectly activates ACTG1 group.
* PAK1 group phosphorylates RAF1 and MAP2K1.
* PAK1 group inhibits MYLK2 group (MYLK2, MYLK4, MYLK3, 129325276 [MYLK]) by phosphorylation.
* MYLK2 group activates MYL2 group (MYL2, MYL5, MYL7, MYL9, MYL10, MYL12B, MYL11) by phosphorylation.
* MYL2 group activates ACTG1 group.
* RAF1 phosphorylates MAP2K1.
* RAF1 inhibits BAD by phosphorylation.
* MAP2K1 phosphorylates MAPK3/MAPK1.
* MAP2K1 inhibits BAD by phosphorylation.
* MAPK3/MAPK1 phosphorylates ELK1 and BCL2.
* ELK1 induces expression of CCND1/CCND2/CCND3 and XIAP/129325802 [BIRC2_3].
* MAPK9/MAPK8/MAPK10 phosphorylates JUN.
* JUN induces expression of CCND1/CCND2/CCND3.
* PRKCA/PRKCB/PRKCG activates PTK2 by phosphorylation.
* PTK2 activates PIK3CA group and GRB2.
* PTK2 phosphorylates SRC, RASGRF1 and BCAR1.
* PTK2 activates SHC1 group and PXN by phosphorylation.
* PTK2 acts indirectly on CAPN2/129342991 [CAPN2]/129343726 [CAPN2].
* RASGRF1 activates RHOA/129346103 [RHOA].
* RHOA/129346103 [RHOA] activates DIAPH1, ROCK1/ROCK2 and PIP5K1C/PIP5K1B/PIP5K1A.
* ROCK1/ROCK2 phosphorylates MYL2 group.
* ROCK1/ROCK2 inhibits PPP1CA group (PPP1CA, PPP1CB, PPP1CC, PPP1R12A, PPP1R12B, PPP1R12C) by phosphorylation.
* PPP1CA group inhibits MYL2 group by dephosphorylation.
* DIAPH1 acts indirectly on ACTG1 group.
* PIP5K1C/PIP5K1B/PIP5K1A is linked to VCL and ACTG1 group via 1-Phosphatidyl-D-myo-inositol 4,5-bisphosphate.
* SRC phosphorylates ARHGAP35/ARHGAP5.
* ARHGAP35/ARHGAP5 inhibits RHOA/129346103 [RHOA].
* CAPN2/129342991 [CAPN2]/129343726 [CAPN2] inhibits TLN1/TLN2.
* BCAR1 activates CRKL/CRK/129340736 [CRK].
* CRKL/CRK/129340736 [CRK] activates DOCK1, RAPGEF1 and PXN.
* RAPGEF1 activates RAP1A/RAP1B.
* RAP1A/RAP1B activates MAPK9/MAPK8/MAPK10 and BRAF.
* BRAF phosphorylates MAP2K1.
* DOCK1 activates RAC1/RAC2/RAC3.
* PTEN inhibits PTK2 by dephosphorylation.
* PTEN inhibits Phosphatidylinositol-3,4,5-trisphosphate by dephosphorylation.
* Phosphatidylinositol-3,4,5-trisphosphate activates ILK, PDPK1 and AKT1/AKT3/AKT2.
* CDC42/129336259 [CDC42] activates PAK1 group.
* CDC42/129336259 [CDC42] indirectly activates ACTG1 group and RAC1/RAC2/RAC3.
* EGF group (EGF, PDGFA, PDGFB, VEGFA, VEGFB, PGF, VEGFD, VEGFC, PDGFD, PDGFC, IGF1, HGF, 129343545 [PGF]) activates EGFR group (EGFR, PDGFRA, ERBB2, IGF1R, PDGFRB, FLT1, FLT4, KDR, MET, 129341053 [FLT1]).
* EGFR group activates SHC1 group, PTK2 and PIK3CA group.
* EMP1 binds EGFR group.

[Genes]
* PIP5K1C (129330203): phosphatidylinositol 4-phosphate 5-kinase type-1 gamma isoform X1 [K00889; EC 2.7.1.68]
* PIP5K1B (129334489): phosphatidylinositol 4-phosphate 5-kinase type-1 beta isoform X1 [K00889; EC 2.7.1.68]
* PIP5K1A (129342655): phosphatidylinositol 4-phosphate 5-kinase type-1 alpha isoform X1 [K00889; EC 2.7.1.68]
* 129325276: myosin light chain kinase, smooth muscle-like [K00907; EC 2.7.11.18]
* MYLK2 (129330194): myosin light chain kinase 2, skeletal/cardiac muscle [K00907; EC 2.7.11.18]
* MYLK4 (129333485): myosin light chain kinase family member 4 isoform X1 [K00907; EC 2.7.11.18]
* MYLK3 (129344201): myosin light chain kinase 3 isoform X1 [K00907; EC 2.7.11.18]
* PIK3CA (129331860): phosphatidylinositol 4,5-bisphosphate 3-kinase catalytic subunit alpha isoform isoform X1 [K00922; EC 2.7.1.153]
* PIK3CB (129332202): phosphatidylinositol 4,5-bisphosphate 3-kinase catalytic subunit beta isoform isoform X1 [K00922; EC 2.7.1.153]
* 129340355: phosphatidylinositol 4,5-bisphosphate 3-kinase catalytic subunit alpha isoform-like isoform X1 [K00922; EC 2.7.1.153]
* PIK3CD (129345006): phosphatidylinositol 4,5-bisphosphate 3-kinase catalytic subunit delta isoform [K00922; EC 2.7.1.153]
* PTEN (129332111): phosphatidylinositol 3,4,5-trisphosphate 3-phosphatase and dual-specificity protein phosphatase PTEN [K01110; EC 3.1.3.16, 3.1.3.48, 3.1.3.67]
* CTNNB1 (129337938): catenin beta-1 [K02105]
* BAD (129340405): bcl2-associated agonist of cell death [K02158]
* BCL2 (129333903): apoptosis regulator Bcl-2 [K02161]
* PIK3R2 (129329994): phosphatidylinositol 3-kinase regulatory subunit beta isoform X1 [K02649]
* PIK3R3 (129331257): phosphatidylinositol 3-kinase regulatory subunit gamma [K02649]
* PIK3R1 (129334239): phosphatidylinositol 3-kinase regulatory subunit alpha isoform X1 [K02649]
* PRKCA (129328100): protein kinase C alpha type [K02677; EC 2.7.11.13]
* HRAS (129324311): GTPase HRas [K02833]
* GSK3B (129345278): glycogen synthase kinase-3 beta isoform X1 [K03083; EC 2.7.11.26]
* SOS2 (129324492): son of sevenless homolog 2 [K03099]
* SOS1 (129333455): son of sevenless homolog 1 [K03099]
* CAPN2 (129330026): calpain-2 catalytic subunit [K03853; EC 3.4.22.53]
* 129342991: calpain-8-like [K03853; EC 3.4.22.53]
* 129343726: calpain-12-like [K03853; EC 3.4.22.53]
* VWF (129344124): von Willebrand factor [K03900]
* RASGRF1 (129345652): Ras-specific guanine nucleotide-releasing factor 1 [K04349]
* RAP1A (129330698): ras-related protein Rap-1A [K04353]
* EGF (129336966): pro-epidermal growth factor [K04357]
* PDGFA (129340503): platelet-derived growth factor subunit A [K04359]
* EGFR (129338046): epidermal growth factor receptor isoform X1 [K04361; EC 2.7.10.1]
* PDGFRA (129336443): platelet-derived growth factor receptor alpha [K04363; EC 2.7.10.1]
* GRB2 (129328224): growth factor receptor-bound protein 2 [K04364]
* BRAF (129336309): serine/threonine-protein kinase B-raf [K04365; EC 2.7.11.1]
* RAF1 (129328096): RAF proto-oncogene serine/threonine-protein kinase isoform X1 [K04366; EC 2.7.11.1]
* MAP2K1 (129345582): dual specificity mitogen-activated protein kinase kinase 1 [K04368; EC 2.7.12.2]
* MAPK3 (129338355): mitogen-activated protein kinase 3 [K04371; EC 2.7.11.24]
* MAPK1 (129341079): mitogen-activated protein kinase 1 [K04371; EC 2.7.11.24]
* ELK1 (129346612): ETS domain-containing protein Elk-1 [K04375]
* RAC1 (129338335): ras-related C3 botulinum toxin substrate 1 isoform X1 [K04392]
* 129336259: cell division control protein 42 homolog [K04393]
* CDC42 (129344557): cell division control protein 42 homolog isoform X1 [K04393]
* PAK1 (129326009): serine/threonine-protein kinase PAK 1 isoform X1 [K04409; EC 2.7.11.1]
* PAK2 (129332845): serine/threonine-protein kinase PAK 2 isoform X1 [K04410; EC 2.7.11.1]
* FLNA (129346049): filamin-A isoform X1 [K04437]
* 129340736: C-crk adapter molecule crk [K04438]
* CRKL (129341313): crk-like protein [K04438]
* CRK (129344785): adapter molecule crk isoform X1 [K04438]
* MAPK9 (129328129): mitogen-activated protein kinase 9 [K04440; EC 2.7.11.24]
* MAPK8 (129331890): mitogen-activated protein kinase 8 isoform X1 [K04440; EC 2.7.11.24]
* MAPK10 (129336678): mitogen-activated protein kinase 10 isoform X1 [K04440; EC 2.7.11.24]
* JUN (129329820): transcription factor Jun [K04448]
* AKT1 (129323978): RAC-alpha serine/threonine-protein kinase [K04456; EC 2.7.11.1]
* AKT3 (129329530): RAC-gamma serine/threonine-protein kinase [K04456; EC 2.7.11.1]
* AKT2 (129342846): RAC-beta serine/threonine-protein kinase [K04456; EC 2.7.11.1]
* CCND1 (129324627): G1/S-specific cyclin-D1 isoform X1 [K04503]
* RHOA (129327313): transforming protein RhoA [K04513]
* 129346103: transforming protein RhoA-like [K04513]
* ROCK1 (129333079): rho-associated protein kinase 1 isoform X1 [K04514; EC 2.7.11.39]
* COMP (129331076): cartilage oligomeric matrix protein [K04659]
* THBS2 (129334195): thrombospondin-2 [K04659]
* THBS4 (129334379): thrombospondin-4 [K04659]
* THBS3 (129339839): thrombospondin-3 [K04659]
* XIAP (129341717): E3 ubiquitin-protein ligase XIAP [K04725; EC 2.3.2.27]
* ERBB2 (129340441): receptor tyrosine-protein kinase erbB-2 [K05083; EC 2.7.10.1]
* IGF1R (129345172): insulin-like growth factor 1 receptor [K05087; EC 2.7.10.1]
* PDGFRB (129327498): platelet-derived growth factor receptor beta [K05089; EC 2.7.10.1]
* FLT1 (129325834): vascular endothelial growth factor receptor 1 [K05096; EC 2.7.10.1]
* 129341053: vascular endothelial growth factor receptor kdr-like isoform X1 [K05096; EC 2.7.10.1]
* FLT4 (129327536): vascular endothelial growth factor receptor 3 isoform X1 [K05097; EC 2.7.10.1]
* KDR (129336893): vascular endothelial growth factor receptor 2 isoform X1 [K05098; EC 2.7.10.1]
* MET (129335861): hepatocyte growth factor receptor [K05099; EC 2.7.10.1]
* VEGFA (129328410): vascular endothelial growth factor A [K05448]
* VEGFB (129342345): vascular endothelial growth factor A [K05448]
* VEGFD (129326140): vascular endothelial growth factor C/D [K05449]
* VEGFC (129336825): vascular endothelial growth factor C/D [K05449]
* PDGFD (129326163): platelet derived growth factor C/D [K05450]
* PDGFC (129336424): platelet derived growth factor C/D [K05450]
* IGF1 (129335654): insulin-like growth factor I isoform X1 [K05459]
* HGF (129335365): hepatocyte growth factor [K05460]
* LAMC1 (129330306): laminin, gamma 1 [K05635]
* LAMB1 (129335620): laminin, beta 1 [K05636]
* LAMA2 (129326692): laminin, alpha 1/2 [K05637]
* LAMA1 (129333863): laminin, alpha 1/2 [K05637]
* 129326230: actin, cytoplasmic 1-like [K05692]
* ACTG1 (129327189): actin, cytoplasmic 2 [K05692]
* 129332080: actin, clone 302-like isoform X1 [K05692]
* 129332753: actin, clone 302-like isoform X1 [K05692]
* ACTB (129338420): actin, cytoplasmic 1 [K05692]
* 129345268: actin, cytoplasmic type 5-like [K05692]
* 129345470: actin-3-like isoform X1 [K05692]
* 129345681: actin, cytoplasmic type 5 [K05692]
* 129345837: actin, clone 302-like [K05692]
* ACTN1 (129323722): alpha-actinin-1 isoform X1 [K05699]
* ACTN4 (129343161): alpha-actinin-4 isoform X1 [K05699]
* VCL (129332377): LOW QUALITY PROTEIN: vinculin [K05700]
* FYN (129327107): tyrosine-protein kinase Fyn isoform X1 [K05703; EC 2.7.10.2]
* FGR (129343133): tyrosine-protein kinase Fgr isoform X1 [K05703; EC 2.7.10.2]
* SRC (129329995): proto-oncogene tyrosine-protein kinase Src [K05704; EC 2.7.10.2]
* FN1 (129324014): fibronectin isoform X1 [K05717]
* ITGB1 (129337291): integrin beta-1 isoform X1 [K05719]
* PTK2 (129333879): focal adhesion kinase 1 isoform X1 [K05725; EC 2.7.10.2]
* BCAR1 (129344103): breast cancer anti-estrogen resistance 1 [K05726]
* VAV3 (129330110): guanine nucleotide exchange factor VAV [K05730]
* VAV2 (129342023): guanine nucleotide exchange factor VAV [K05730]
* VAV1 (129346232): guanine nucleotide exchange factor VAV [K05730]
* ARHGAP35 (129343128): rho GTPase-activating protein 35 [K05732]
* PAK3 (129341172): serine/threonine-protein kinase PAK 3 [K05733; EC 2.7.11.1]
* PAK4 (129343278): serine/threonine-protein kinase PAK 4 isoform X1 [K05734; EC 2.7.11.1]
* PAK6 (129324908): serine/threonine-protein kinase PAK 6 [K05735; EC 2.7.11.1]
* PAK5 (129340605): serine/threonine-protein kinase PAK 5 [K05736; EC 2.7.11.1]
* DIAPH1 (129333686): protein diaphanous homolog 1 [K05740]
* PXN (129341128): paxillin [K05760]
* COL1A2 (129337341): collagen type I alpha [K06236]
* COL1A1 (129338222): collagen type I alpha [K06236]
* COL4A2 (129323602): collagen alpha-2(IV) chain [K06237]
* COL4A1 (129323612): collagen alpha-1(IV) chain [K06237]
* COL4A4 (129331919): collagen alpha-4(IV) chain [K06237]
* COL4A3 (129332143): collagen alpha-3(IV) chain [K06237]
* COL4A5 (129341059): collagen alpha-5(IV) chain [K06237]
* COL4A6 (129341091): collagen alpha-6(IV) chain [K06237]
* COL6A2 (129323699): collagen alpha-2(VI) chain isoform X1 [K06238]
* COL6A1 (129328786): collagen alpha-1(VI) chain [K06238]
* 129337255: collagen alpha-6(VI) chain-like [K06238]
* 129337322: collagen alpha-4(VI) chain-like [K06238]
* COL6A3 (129339681): collagen alpha-3(VI) chain [K06238]
* LAMA5 (129330333): laminin, alpha 3/5 [K06240]
* LAMA3 (129333936): laminin, alpha 3/5 [K06240]
* LAMA4 (129328452): laminin, alpha 4 [K06241]
* 129328176: laminin, beta 2 [K06243]
* LAMB2 (129328366): laminin, beta 2 [K06243]
* LAMB3 (129330787): laminin, beta 3 [K06244]
* LAMB4 (129335644): laminin, beta 4 [K06245]
* LAMC2 (129331187): laminin, gamma 2 [K06246]
* LAMC3 (129341915): laminin, gamma 3 [K06247]
* CHAD (129328925): chondroadherin [K06248]
* RELN (129335489): reelin [K06249; EC 3.4.21.-]
* SPP1 (129337155): secreted phosphoprotein 1 [K06250]
* VTN (129345083): vitronectin [K06251]
* TNXB (129329359): tenascin [K06252]
* TNN (129330304): tenascin [K06252]
* TNR (129330541): tenascin [K06252]
* TNC (129342085): tenascin [K06252]
* IBSP (129336936): integrin binding sialoprotein [K06253]
* PPP1CA (129323844): serine/threonine-protein phosphatase PP1-alpha catalytic subunit [K06269; EC 3.1.3.16]
* PPP1CB (129329374): serine/threonine-protein phosphatase PP1-beta catalytic subunit [K06269; EC 3.1.3.16]
* PPP1CC (129341454): serine/threonine-protein phosphatase PP1-gamma catalytic subunit [K06269; EC 3.1.3.16]
* PPP1R12A (129336225): protein phosphatase 1 regulatory subunit 12A [K06270]
* TLN1 (129334606): talin-1 isoform X1 [K06271]
* TLN2 (129345175): talin-2 [K06271]
* ILK (129325550): integrin-linked protein kinase [K06272; EC 2.7.11.1]
* ZYX (129345230): zyxin [K06273]
* VASP (129343164): vasodilator-stimulated phosphoprotein isoform X1 [K06274]
* PARVA (129323923): alpha-parvin isoform X1 [K06275]
* PDPK1 (129340664): 3-phosphoinositide-dependent protein kinase 1 isoform X1 [K06276; EC 2.7.11.1]
* RAPGEF1 (129341999): rap guanine nucleotide exchange factor 1 [K06277]
* CAV1 (129335460): caveolin-1 isoform X1 [K06278]
* SHC1 (129339940): SHC-transforming protein 1 isoform X1 [K06279]
* ITGA2B (129340675): integrin alpha-IIb isoform X1 [K06476]
* ITGA1 (129334424): integrin alpha-1 [K06480]
* ITGA2 (129334574): integrin alpha-2 [K06481]
* ITGA3 (129338697): integrin alpha-3 [K06482]
* ITGA4 (129325087): integrin alpha-4 [K06483]
* ITGA5 (129346292): integrin alpha-5 [K06484]
* ITGA6 (129323836): integrin alpha-6 isoform X1 [K06485]
* ITGAV (129323943): integrin alpha-V [K06487]
* ITGB3 (129338738): integrin beta-3 [K06493]
* ITGB4 (129327295): integrin beta-4 isoform X1 [K06525]
* ITGA7 (129346145): integrin alpha-7 isoform X1 [K06583]
* ITGA8 (129337844): integrin alpha-8 [K06584]
* ITGA9 (129338012): integrin alpha-9 [K06585]
* ITGA10 (129337661): integrin alpha 10 [K06586]
* ITGA11 (129345403): integrin alpha 11 [K06587]
* ITGB5 (129324305): integrin beta-5 [K06588]
* ITGB6 (129324545): integrin beta-6 isoform X1 [K06589]
* ITGB7 (129346169): integrin beta-7 [K06590]
* ITGB8 (129337946): integrin beta-8 [K06591]
* RAP1B (129335857): ras-related protein Rap-1b [K07836]
* RAC2 (129336046): ras-related C3 botulinum toxin substrate 2 [K07860]
* RAC3 (129327373): ras-related C3 botulinum toxin substrate 3 isoform X1 [K07861]
* COL9A1 (129332693): collagen type IX alpha [K08131]
* COL9A2 (129342915): collagen type IX alpha [K08131]
* CCND2 (129343928): G1/S-specific cyclin-D2 isoform X1 [K10151]
* CCND3 (129330771): G1/S-specific cyclin-D3 [K10152]
* MYL2 (129341209): myosin regulatory light chain 2, ventricular/cardiac muscle isoform [K10351]
* PPP1R12B (129331120): protein phosphatase 1 regulatory subunit 12B [K12329]
* MYL5 (129334619): myosin light chain 5 [K12753]
* MYL7 (129342398): myosin regulatory light chain 2, atrial isoform [K12754]
* MYL9 (129329666): myosin regulatory light polypeptide 9 [K12755]
* MYL10 (129344668): myosin regulatory light chain 10 [K12756]
* MYL12B (129333140): myosin regulatory light chain 12B isoform X1 [K12757]
* MYL11 (129338690): myosin regulatory light chain 11 [K12758]
* CAV2 (129335907): caveolin-2 [K12958]
* 129346374: caveolin-2-like [K12958]
* 129346235: caveolin-3-like [K12959]
* DOCK1 (129332948): dedicator of cytokinesis protein 1 [K13708]
* ARHGAP5 (129324914): rho GTPase-activating protein 5 [K13709]
* 129325802: inhibitor of apoptosis protein-like [K16060]
* THBS1 (129323749): thrombospondin-1 [K16857]
* PGF (129324477): placenta growth factor [K16859]
* 129343545: placenta growth factor [K16859]
* PDGFB (129335856): platelet-derived growth factor subunit B [K17386]
* ROCK2 (129323385): rho-associated protein kinase 2 [K17388; EC 2.7.11.39]
* SHC2 (129329904): SHC-transforming protein 2 [K17447]
* SHC3 (129335216): SHC-transforming protein 3 [K17448]
* SHC4 (129345563): SHC-transforming protein 4 [K17449]
* PPP1R12C (129338595): protein phosphatase 1 regulatory subunit 12C [K17457]
* PRKCB (129340241): protein kinase C beta type [K19662; EC 2.7.11.13]
* PRKCG (129338720): protein kinase C gamma type [K19663; EC 2.7.11.13]
* COL2A1 (129346046): collagen type II alpha [K19719]
* EMP1 (129335629): epithelial membrane protein 1 [K26255]
* EMP2 (129338486): epithelial membrane protein 2 [K26256]
* FLNB (129328152): filamin-B isoform X1 [K27392]
